Organism: Gemmobacter caeni. Proteins placed by automatic annotation (unreviewed entries).

Sub-pathway: CoA from (R)-pantothenate
Step 1 of 5: pantothenate kinase (EC 2.7.1.33). Genes: coaX (C8N34_103200, A0A2T6B6M0)
  (R)-pantothenate + ATP = (R)-4'-phosphopantothenate + ADP + H(+) [RHEA:16373]
Step 3 of 5: phosphopantothenoylcysteine decarboxylase (EC 4.1.1.36); phosphopantothenate--cysteine ligase (CTP) (EC 6.3.2.5). Genes: coaBC (C8N34_103154, A0A2T6B6I4)
  N-[(R)-4-phosphopantothenoyl]-L-cysteine + H(+) = (R)-4'-phosphopantetheine + CO2 [RHEA:16793]
  (R)-4'-phosphopantothenate + L-cysteine + CTP = N-[(R)-4-phosphopantothenoyl]-L-cysteine + CMP + diphosphate + H(+) [RHEA:19397]
Step 4 of 5: pantetheine-phosphate adenylyltransferase (EC 2.7.7.3). Genes: coaD (C8N34_101249, A0A2T6BB72)
  (R)-4'-phosphopantetheine + ATP + H(+) = 3'-dephospho-CoA + diphosphate [RHEA:19801]
Step 5 of 5: dephospho-CoA kinase (EC 2.7.1.24). Genes: coaE (C8N34_11833, A0A2T6AQU3)
  3'-dephospho-CoA + ATP = ADP + CoA + H(+) [RHEA:18245]

Pathway: coenzyme A biosynthesis (cofactor biosynthesis) in Gemmobacter caeni.
